# Peptidoglycan biosynthesis - Gilvimarinus sp. DA14
KEGG pathway gil00550
Organism: Gilvimarinus sp. DA14 (Prokaryotes > Bacteria > other Gammaproteobacteria > Gilvimarinus)
Genes are placed on KEGG's reference pathway by orthology. The organism may not use every step.
Only part of this genome's gene assignments is listed here.
Class: Metabolism > Glycan biosynthesis and metabolism

Reactions
UDP-N-acetyl-alpha-D-glucosamine => UDP-N-acetyl-3-(1-carboxyvinyl)-D-glucosamine. Phosphoenolpyruvate + UDP-N-acetyl-alpha-D-glucosamine <=> UDP-N-acetyl-3-(1-carboxyvinyl)-D-glucosamine + Orthophosphate (R00660, EC 2.5.1.7). Catalysed by UDP-N-acetylglucosamine 1-carboxyvinyltransferase: murA (NHM04_14635).
UDP-N-acetyl-3-(1-carboxyvinyl)-D-glucosamine => UDP-N-acetylmuramate. UDP-N-acetylmuramate + NAD+ <=> UDP-N-acetyl-3-(1-carboxyvinyl)-D-glucosamine + NADH + H+ (R03191, EC 1.3.1.98). Catalysed by UDP-N-acetylmuramate dehydrogenase: murB (NHM04_03700).
UDP-N-acetylmuramate => UDP-N-acetylmuramoyl-L-alanine. ATP + UDP-N-acetylmuramate + L-Alanine <=> ADP + Orthophosphate + UDP-N-acetylmuramoyl-L-alanine (R03193, EC 6.3.2.8). Catalysed by UDP-N-acetylmuramate--alanine ligase: murC (NHM04_14380).
UDP-N-acetylmuramoyl-L-alanine => UDP-N-acetylmuramoyl-L-alanyl-D-glutamate. ATP + UDP-N-acetylmuramoyl-L-alanine + D-Glutamate <=> ADP + Orthophosphate + UDP-N-acetylmuramoyl-L-alanyl-D-glutamate (R02783, EC 6.3.2.9). Catalysed by UDP-N-acetylmuramoylalanine--D-glutamate ligase: murD (NHM04_14365).
UDPMurNAc(oyl-L-Ala-D-gamma-Glu-L-Lys-D-Ala-D-Ala) + di-trans,poly-cis-Undecaprenyl phosphate => MurAc(oyl-L-Ala-D-gamma-Glu-L-Lys-D-Ala-D-Ala)-diphospho-undecaprenol. UDPMurNAc(oyl-L-Ala-D-gamma-Glu-L-Lys-D-Ala-D-Ala) + di-trans,poly-cis-Undecaprenyl phosphate <=> UMP + MurAc(oyl-L-Ala-D-gamma-Glu-L-Lys-D-Ala-D-Ala)-diphospho-undecaprenol (R05629, EC 2.7.8.13). Catalysed by phospho-N-acetylmuramoyl-pentapeptide-transferase: mraY (NHM04_14360).
MurAc(oyl-L-Ala-D-gamma-Glu-L-Lys-D-Ala-D-Ala)-diphospho-undecaprenol => Undecaprenyl-diphospho-N-acetylmuramoyl-(N-acetylglucosamine)-L-alanyl-gamma-D-glutamyl-L-lysyl-D-alanyl-D-alanine. MurAc(oyl-L-Ala-D-gamma-Glu-L-Lys-D-Ala-D-Ala)-diphospho-undecaprenol + UDP-N-acetyl-alpha-D-glucosamine <=> Undecaprenyl-diphospho-N-acetylmuramoyl-(N-acetylglucosamine)-L-alanyl-gamma-D-glutamyl-L-lysyl-D-alanyl-D-alanine + UDP (R05662, EC 2.4.1.227). Catalysed by UDP-N-acetylglucosamine--N-acetylmuramyl-(pentapeptide) pyrophosphoryl-undecaprenol N-acetylglucosamine transferase: murG (NHM04_14375).
UDP-N-acetylmuramoyl-L-alanyl-D-glutamyl-6-carboxy-L-lysyl-D-alanyl-D-alanine + di-trans,poly-cis-Undecaprenyl phosphate => Undecaprenyl-diphospho-N-acetylmuramoyl-L-alanyl-D-glutamyl-meso-2,6-diaminopimeloyl-D-alanyl-D-alanine. UDP-N-acetylmuramoyl-L-alanyl-D-glutamyl-6-carboxy-L-lysyl-D-alanyl-D-alanine + di-trans,poly-cis-Undecaprenyl phosphate <=> UMP + Undecaprenyl-diphospho-N-acetylmuramoyl-L-alanyl-D-glutamyl-meso-2,6-diaminopimeloyl-D-alanyl-D-alanine (R05630, EC 2.7.8.13). Catalysed by phospho-N-acetylmuramoyl-pentapeptide-transferase: mraY.
Undecaprenyl-diphospho-N-acetylmuramoyl-L-alanyl-D-glutamyl-meso-2,6-diaminopimeloyl-D-alanyl-D-alanine => Undecaprenyl-diphospho-N-acetylmuramoyl-(N-acetylglucosamine)-L-alanyl-D-glutamyl-meso-2,6-diaminopimeloyl-D-alanyl-D-alanine. Undecaprenyl-diphospho-N-acetylmuramoyl-L-alanyl-D-glutamyl-meso-2,6-diaminopimeloyl-D-alanyl-D-alanine + UDP-N-acetyl-alpha-D-glucosamine <=> Undecaprenyl-diphospho-N-acetylmuramoyl-(N-acetylglucosamine)-L-alanyl-D-glutamyl-meso-2,6-diaminopimeloyl-D-alanyl-D-alanine + UDP (R05032, EC 2.4.1.227). Catalysed by UDP-N-acetylglucosamine--N-acetylmuramyl-(pentapeptide) pyrophosphoryl-undecaprenol N-acetylglucosamine transferase: murG.
UDP-N-acetyl-3-(1-carboxyvinyl)-D-glucosamine => UDP-N-acetylmuramate. UDP-N-acetylmuramate + NADP+ <=> UDP-N-acetyl-3-(1-carboxyvinyl)-D-glucosamine + NADPH + H+ (R03192, EC 1.3.1.98). Catalysed by UDP-N-acetylmuramate dehydrogenase: murB.
trans,trans-Farnesyl diphosphate => di-trans,poly-cis-Undecaprenyl diphosphate. trans,trans-Farnesyl diphosphate + 8 Isopentenyl diphosphate <=> di-trans,poly-cis-Undecaprenyl diphosphate + 8 Diphosphate (R06447, EC 2.5.1.31). Catalysed by undecaprenyl diphosphate synthase: uppS (NHM04_01520).

Other genes on the map
ftsW (NHM04_14370): peptidoglycan glycosyltransferase [K03588; EC 2.4.99.28]
mrcB (NHM04_05795): penicillin-binding protein 1B [K05365; EC 2.4.99.28, 3.4.16.4]
mrdA (NHM04_15190): penicillin-binding protein 2 [K05515; EC 3.4.16.4]
rodA (NHM04_15195): peptidoglycan glycosyltransferase [K05837; EC 2.4.99.28]
